Coenzyme metabolism > biotin biosynthesis > bifunctional diaminopelargonic acid (DAPA) aminotransferase and dethiobiotin synthetase
Dioscorea dumetorum, MapMan bin assignment (PLAZA 5.0)

Identifier: 7.6.2
Parent bin: Coenzyme metabolism > biotin biosynthesis

Genes assigned to this bin (3):
- DDU166G0001
- DDU168G0010
- DDU430G0136
